One subsystem of EMBL GEMs Paenibacillus oryzae 1DrF 4, a genome-scale metabolic model of Paenibacillus oryzae 1DrF 4: 3 reactions and 1 gene.
The model file names no subsystems; reactions are grouped by the subsystem or pathway that their identifiers have in BiGG, VMH, KEGG or MetaCyc, so a group may be only a fragment of its pathway.

reaction | equation | compartment | EC | gene rule | PMID
Fatty acid  CoA ligase  hexadecanoate | ATP + CoA + Hexadecanoate (n-C16:0) -> AMP + Palmitoyl-CoA (n-C16:0CoA) + Diphosphate | cytosol | 6.2.1.3 | WP_068687392.1 | -
Fatty acid  CoA ligase  hexadecenoate | ATP + CoA + Hexadecenoate (n-C16:1) -> AMP + Hexadecenoyl-CoA (n-C16:1CoA) + Diphosphate | cytosol | - | WP_068687392.1 | -
Fatty acid  CoA ligase  octadecenoate | ATP + CoA + Octadecenoate (n-C18:1) -> AMP + Octadecenoyl-CoA (n-C18:1CoA) + Diphosphate | cytosol | - | WP_068687392.1 | -

Subsystem: Fatty acid activation